CTP biosynthesis via de novo pathway in Ascosphaera apis ARSEF 7405

Class: Pyrimidine metabolism. Proteins placed by automatic annotation (unreviewed entries).

Sub-pathway: CTP from UDP
Step 2 of 2: CTP synthase (glutamine hydrolyzing) (EC 6.3.4.2). Genes: AAP_06308 (A0A167UWC1)
  UTP + L-glutamine + ATP + H2O = CTP + L-glutamate + ADP + phosphate + 2 H(+) [RHEA:26426]
